ecModel_batch_improved (Yeast-Species-GEMs, ec_Eremothecium_sinecaudum_GEM): Sphingolipid metabolism
Organism: Eremothecium sinecaudum
79 reactions and 10 genes.

1. IPS phospholipase C (r_0596), EC 3.1.4.-
   H2O + mannosylinositol phosphorylceramide A (C24) => ceramide-1 (C24) + mannose-1D-myo-inositol 1-phosphate  (endoplasmic reticulum)
   Genes: A0A109UXV1_9SACH

2. ceramide-1 hydroxylase (24C) (r_0259), EC 1.-.-.-
   ceramide-1 (C24) + H+ + NADPH + oxygen => ceramide-2 (C24) + H2O + NADP(+)  (endoplasmic reticulum)
   Genes: A0A109UXM9_9SACH

3. dihydroceramidase (r_0342), EC 3.5.1.-
   ceramide-2 (C24) => lignoceric acid + phytosphingosine  (endoplasmic reticulum)
   Genes: A0A0X8HSW5_9SACH

4. dihydroceramidase (r_0340), EC 3.5.1.-
   lignoceric acid + sphinganine => ceramide-1 (C24)  (endoplasmic reticulum)
   Genes: A0A0X8HSW5_9SACH

5. dihydroceramidase (reversible) (r_0340_REV), EC 3.5.1.-
   ceramide-1 (C24) => lignoceric acid + sphinganine  (endoplasmic reticulum)
   Genes: A0A0X8HSW5_9SACH

6. phytoceramidase (r_0919), EC 3.5.1.-
   lignoceric acid + phytosphingosine => ceramide-2 (C24)  (endoplasmic reticulum)
   Genes: A0A0X8HSW5_9SACH

7. ceramide-1 synthase (24C) (r_0263), EC 2.3.1.24
   sphinganine + tetracosanoyl-CoA => ceramide-1 (C24) + coenzyme A + H+  (endoplasmic reticulum)
   Genes: AW171_hschr2437 and A0A120K2M0_9SACH

8. ceramide-1 synthase (26C) (r_0264), EC 2.3.1.24
   hexacosanoyl-CoA + sphinganine => ceramide-1 (C26) + coenzyme A + H+  (endoplasmic reticulum)
   Genes: AW171_hschr2437 and A0A120K2M0_9SACH

9. ceramide-1 hydroxylase (26C) (r_0261), EC 1.-.-.-
   ceramide-1 (C26) + H+ + NADPH + oxygen => ceramide-2 (C26) + H2O + NADP(+)  (endoplasmic reticulum)
   Genes: A0A109UXM9_9SACH

10. dihydroceramidase (r_0343), EC 3.5.1.-
   ceramide-2 (C26) => cerotic acid + phytosphingosine  (endoplasmic reticulum)
   Genes: A0A0X8HSW5_9SACH

11. dihydroceramidase (r_0341), EC 3.5.1.-
   cerotic acid + sphinganine => ceramide-1 (C26)  (endoplasmic reticulum)
   Genes: A0A0X8HSW5_9SACH

12. dihydroceramidase (reversible) (r_0341_REV), EC 3.5.1.-
   ceramide-1 (C26) => cerotic acid + sphinganine  (endoplasmic reticulum)
   Genes: A0A0X8HSW5_9SACH

13. phytosphingosine synthesis (r_0922), EC 1.-.-.-
   H+ + NADPH + oxygen + sphinganine => H2O + NADP(+) + phytosphingosine  (endoplasmic reticulum)
   Genes: A0A109UXM9_9SACH

14. ceramide-2 synthase (24C) (r_0265), EC 2.3.1.24
   phytosphingosine + tetracosanoyl-CoA => ceramide-2 (C24) + coenzyme A + H+  (endoplasmic reticulum)
   Genes: AW171_hschr2437 and A0A120K2M0_9SACH

15. ceramide-2 synthase (26C) (r_0266), EC 2.3.1.24
   hexacosanoyl-CoA + phytosphingosine => ceramide-2 (C26) + coenzyme A + H+  (endoplasmic reticulum)
   Genes: AW171_hschr2437 and A0A120K2M0_9SACH

16. sphingolipid long chain base kinase (phytosphingosine) (r_1006), EC 2.7.1.91
   ATP + phytosphingosine => ADP + H+ + phytosphingosine 1-phosphate  (endoplasmic reticulum)
   Genes: AW171_hschr32000

17. sphingoid base-phosphate phosphatase (phytosphingosine 1-phosphate) (r_1004), EC 3.1.3.-
   H2O + phytosphingosine 1-phosphate => phosphate + phytosphingosine  (endoplasmic reticulum)
   Genes: AW171_hschr2941

18. sphingolipid long chain base kinase (sphinganine) (r_1007), EC 2.7.1.91
   ATP + sphinganine => ADP + H+ + sphinganine 1-phosphate  (endoplasmic reticulum)
   Genes: AW171_hschr32000

19. sphingoid base-phosphate phosphatase (sphinganine 1-phosphatase) (r_1005), EC 3.1.3.-
   H2O + sphinganine 1-phosphate => phosphate + sphinganine  (endoplasmic reticulum)
   Genes: AW171_hschr2941

20. IPS phospholipase C (r_0597), EC 3.1.4.-
   H2O + mannosylinositol phosphorylceramide A (C26) => ceramide-1 (C26) + mannose-1D-myo-inositol 1-phosphate  (endoplasmic reticulum)
   Genes: A0A109UXV1_9SACH

21. IPS phospholipase C (r_0598), EC 3.1.4.-
   H2O + mannosylinositol phosphorylceramide B' (C24) => ceramide-2' (C24) + mannose-1D-myo-inositol 1-phosphate  (endoplasmic reticulum)
   Genes: A0A109UXV1_9SACH

22. IPS phospholipase C (r_0599), EC 3.1.4.-
   H2O + mannosylinositol phosphorylceramide B' (C26) => ceramide-2' (C26) + mannose-1D-myo-inositol 1-phosphate  (endoplasmic reticulum)
   Genes: A0A109UXV1_9SACH

23. IPS phospholipase C (r_0600), EC 3.1.4.-
   H2O + mannosylinositol phosphorylceramide B (C24) => ceramide-2 (C24) + mannose-1D-myo-inositol 1-phosphate  (endoplasmic reticulum)
   Genes: A0A109UXV1_9SACH

24. IPS phospholipase C (r_0601), EC 3.1.4.-
   H2O + mannosylinositol phosphorylceramide B (C26) => ceramide-2 (C26) + mannose-1D-myo-inositol 1-phosphate  (endoplasmic reticulum)
   Genes: A0A109UXV1_9SACH

25. IPS phospholipase C (r_0602), EC 3.1.4.-
   H2O + mannosylinositol phosphorylceramide C (C24) => ceramide-3 (C24) + mannose-1D-myo-inositol 1-phosphate  (endoplasmic reticulum)
   Genes: A0A109UXV1_9SACH

26. IPS phospholipase C (r_0603), EC 3.1.4.-
   H2O + mannosylinositol phosphorylceramide C (C26) => ceramide-3 (C26) + mannose-1D-myo-inositol 1-phosphate  (endoplasmic reticulum)
   Genes: A0A109UXV1_9SACH

27. IPS phospholipase C (r_0604), EC 3.1.4.-
   H2O + mannosylinositol phosphorylceramide D (C24) => ceramide-4 (C24) + mannose-1D-myo-inositol 1-phosphate  (endoplasmic reticulum)
   Genes: A0A109UXV1_9SACH

28. IPS phospholipase C (r_0605), EC 3.1.4.-
   H2O + mannosylinositol phosphorylceramide D (C26) => ceramide-4 (C26) + mannose-1D-myo-inositol 1-phosphate  (endoplasmic reticulum)
   Genes: A0A109UXV1_9SACH

29. IPS phospholipase C (r_0606), EC 3.1.4.-
   H2O + inositol phosphomannosylinositol phosphoceramide A (C24) => ceramide-1 (C24) + mannose-(1D-myo-inositol 1-phosphate)2  (endoplasmic reticulum)
   Genes: A0A109UXV1_9SACH

30. IPS phospholipase C (r_0607), EC 3.1.4.-
   H2O + inositol phosphomannosylinositol phosphoceramide A (C26) => ceramide-1 (C26) + mannose-(1D-myo-inositol 1-phosphate)2  (endoplasmic reticulum)
   Genes: A0A109UXV1_9SACH

31. IPS phospholipase C (r_0608), EC 3.1.4.-
   H2O + inositol phosphomannosylinositol phosphoceramide B' (C24) => ceramide-2' (C24) + mannose-(1D-myo-inositol 1-phosphate)2  (endoplasmic reticulum)
   Genes: A0A109UXV1_9SACH

32. IPS phospholipase C (r_0609), EC 3.1.4.-
   H2O + inositol phosphomannosylinositol phosphoceramide B' (C26) => ceramide-2' (C26) + mannose-(1D-myo-inositol 1-phosphate)2  (endoplasmic reticulum)
   Genes: A0A109UXV1_9SACH

33. IPS phospholipase C (r_0610), EC 3.1.4.-
   H2O + inositol phosphomannosylinositol phosphoceramide B (C24) => ceramide-2 (C24) + mannose-(1D-myo-inositol 1-phosphate)2  (endoplasmic reticulum)
   Genes: A0A109UXV1_9SACH

34. IPS phospholipase C (r_0611), EC 3.1.4.-
   H2O + inositol phosphomannosylinositol phosphoceramide B (C26) => ceramide-2 (C26) + mannose-(1D-myo-inositol 1-phosphate)2  (endoplasmic reticulum)
   Genes: A0A109UXV1_9SACH

35. IPS phospholipase C (r_0612), EC 3.1.4.-
   H2O + inositol phosphomannosylinositol phosphoceramide C (C24) => ceramide-3 (C24) + mannose-(1D-myo-inositol 1-phosphate)2  (endoplasmic reticulum)
   Genes: A0A109UXV1_9SACH

36. IPS phospholipase C (r_0613), EC 3.1.4.-
   H2O + inositol phosphomannosylinositol phosphoceramide C (C26) => ceramide-3 (C26) + mannose-(1D-myo-inositol 1-phosphate)2  (endoplasmic reticulum)
   Genes: A0A109UXV1_9SACH

37. IPS phospholipase C (r_0614), EC 3.1.4.-
   H2O + inositol phosphomannosylinositol phosphoceramide D (C24) => ceramide-4 (C24) + mannose-(1D-myo-inositol 1-phosphate)2  (endoplasmic reticulum)
   Genes: A0A109UXV1_9SACH

38. IPS phospholipase C (r_0615), EC 3.1.4.-
   H2O + inositol phosphomannosylinositol phosphoceramide D (C26) => ceramide-4 (C26) + mannose-(1D-myo-inositol 1-phosphate)2  (endoplasmic reticulum)
   Genes: A0A109UXV1_9SACH

39. IPS phospholipase C (r_0616), EC 3.1.4.-
   H2O + inositol-P-ceramide A (C24) => 1D-myo-inositol 3-phosphate + ceramide-1 (C24)  (mitochondrion)
   Genes: A0A109UXV1_9SACH

40. IPS phospholipase C (r_0617), EC 3.1.4.-
   H2O + inositol-P-ceramide A (C26) => 1D-myo-inositol 3-phosphate + ceramide-1 (C26)  (mitochondrion)
   Genes: A0A109UXV1_9SACH

41. IPS phospholipase C (r_0618), EC 3.1.4.-
   H2O + inositol-P-ceramide B' (C24) => 1D-myo-inositol 3-phosphate + ceramide-2' (C24)  (mitochondrion)
   Genes: A0A109UXV1_9SACH

42. IPS phospholipase C (r_0619), EC 3.1.4.-
   H2O + inositol-P-ceramide B' (C26) => 1D-myo-inositol 3-phosphate + ceramide-2' (C26)  (mitochondrion)
   Genes: A0A109UXV1_9SACH

43. IPS phospholipase C (r_0620), EC 3.1.4.-
   H2O + inositol-P-ceramide B (C24) => 1D-myo-inositol 3-phosphate + ceramide-2 (C24)  (mitochondrion)
   Genes: A0A109UXV1_9SACH

44. IPS phospholipase C (r_0621), EC 3.1.4.-
   H2O + inositol-P-ceramide B (C26) => 1D-myo-inositol 3-phosphate + ceramide-2 (C26)  (mitochondrion)
   Genes: A0A109UXV1_9SACH

45. IPS phospholipase C (r_0622), EC 3.1.4.-
   H2O + inositol-P-ceramide C (C24) => 1D-myo-inositol 3-phosphate + ceramide-3 (C24)  (mitochondrion)
   Genes: A0A109UXV1_9SACH

46. IPS phospholipase C (r_0623), EC 3.1.4.-
   H2O + inositol-P-ceramide C (C26) => 1D-myo-inositol 3-phosphate + ceramide-3 (C26)  (mitochondrion)
   Genes: A0A109UXV1_9SACH

47. IPS phospholipase C (r_0624), EC 3.1.4.-
   H2O + inositol-P-ceramide D (C24) => 1D-myo-inositol 3-phosphate + ceramide-4 (C24)  (mitochondrion)
   Genes: A0A109UXV1_9SACH

48. IPS phospholipase C (r_0625), EC 3.1.4.-
   H2O + inositol-P-ceramide D (C26) => 1D-myo-inositol 3-phosphate + ceramide-4 (C26)  (mitochondrion)
   Genes: A0A109UXV1_9SACH

49. IPS phospholipase C (r_0626), EC 3.1.4.-
   H2O + mannosylinositol phosphorylceramide A (C24) => ceramide-1 (C24) + mannose-1D-myo-inositol 1-phosphate  (mitochondrion)
   Genes: A0A109UXV1_9SACH

50. IPS phospholipase C (r_0627), EC 3.1.4.-
   H2O + mannosylinositol phosphorylceramide A (C26) => ceramide-1 (C26) + mannose-1D-myo-inositol 1-phosphate  (mitochondrion)
   Genes: A0A109UXV1_9SACH

51. IPS phospholipase C (r_0628), EC 3.1.4.-
   H2O + mannosylinositol phosphorylceramide B' (C24) => ceramide-2' (C24) + mannose-1D-myo-inositol 1-phosphate  (mitochondrion)
   Genes: A0A109UXV1_9SACH

52. IPS phospholipase C (r_0629), EC 3.1.4.-
   H2O + mannosylinositol phosphorylceramide B' (C26) => ceramide-2' (C26) + mannose-1D-myo-inositol 1-phosphate  (mitochondrion)
   Genes: A0A109UXV1_9SACH

53. IPS phospholipase C (r_0630), EC 3.1.4.-
   H2O + mannosylinositol phosphorylceramide B (C24) => ceramide-2 (C24) + mannose-1D-myo-inositol 1-phosphate  (mitochondrion)
   Genes: A0A109UXV1_9SACH

54. IPS phospholipase C (r_0631), EC 3.1.4.-
   H2O + mannosylinositol phosphorylceramide B (C26) => ceramide-2 (C26) + mannose-1D-myo-inositol 1-phosphate  (mitochondrion)
   Genes: A0A109UXV1_9SACH

55. IPS phospholipase C (r_0632), EC 3.1.4.-
   H2O + mannosylinositol phosphorylceramide C (C24) => ceramide-3 (C24) + mannose-1D-myo-inositol 1-phosphate  (mitochondrion)
   Genes: A0A109UXV1_9SACH

56. IPS phospholipase C (r_0633), EC 3.1.4.-
   H2O + mannosylinositol phosphorylceramide C (C26) => ceramide-3 (C26) + mannose-1D-myo-inositol 1-phosphate  (mitochondrion)
   Genes: A0A109UXV1_9SACH

57. IPS phospholipase C (r_0634), EC 3.1.4.-
   H2O + mannosylinositol phosphorylceramide D (C24) => ceramide-4 (C24) + mannose-1D-myo-inositol 1-phosphate  (mitochondrion)
   Genes: A0A109UXV1_9SACH

58. IPS phospholipase C (r_0635), EC 3.1.4.-
   H2O + mannosylinositol phosphorylceramide D (C26) => ceramide-4 (C26) + mannose-1D-myo-inositol 1-phosphate  (mitochondrion)
   Genes: A0A109UXV1_9SACH

59. IPS phospholipase C (r_0636), EC 3.1.4.-
   H2O + inositol phosphomannosylinositol phosphoceramide A (C24) => ceramide-1 (C24) + mannose-(1D-myo-inositol 1-phosphate)2  (mitochondrion)
   Genes: A0A109UXV1_9SACH

60. IPS phospholipase C (r_0637), EC 3.1.4.-
   H2O + inositol phosphomannosylinositol phosphoceramide A (C26) => ceramide-1 (C26) + mannose-(1D-myo-inositol 1-phosphate)2  (mitochondrion)
   Genes: A0A109UXV1_9SACH

61. IPS phospholipase C (r_0638), EC 3.1.4.-
   H2O + inositol phosphomannosylinositol phosphoceramide B' (C24) => ceramide-2' (C24) + mannose-(1D-myo-inositol 1-phosphate)2  (mitochondrion)
   Genes: A0A109UXV1_9SACH

62. IPS phospholipase C (r_0639), EC 3.1.4.-
   H2O + inositol phosphomannosylinositol phosphoceramide B' (C26) => ceramide-2' (C26) + mannose-(1D-myo-inositol 1-phosphate)2  (mitochondrion)
   Genes: A0A109UXV1_9SACH

63. IPS phospholipase C (r_0640), EC 3.1.4.-
   H2O + inositol phosphomannosylinositol phosphoceramide B (C24) => ceramide-2 (C24) + mannose-(1D-myo-inositol 1-phosphate)2  (mitochondrion)
   Genes: A0A109UXV1_9SACH

64. IPS phospholipase C (r_0641), EC 3.1.4.-
   H2O + inositol phosphomannosylinositol phosphoceramide B (C26) => ceramide-2 (C26) + mannose-(1D-myo-inositol 1-phosphate)2  (mitochondrion)
   Genes: A0A109UXV1_9SACH

65. IPS phospholipase C (r_0642), EC 3.1.4.-
   H2O + inositol phosphomannosylinositol phosphoceramide C (C24) => ceramide-3 (C24) + mannose-(1D-myo-inositol 1-phosphate)2  (mitochondrion)
   Genes: A0A109UXV1_9SACH

66. IPS phospholipase C (r_0643), EC 3.1.4.-
   H2O + inositol phosphomannosylinositol phosphoceramide C (C26) => ceramide-3 (C26) + mannose-(1D-myo-inositol 1-phosphate)2  (mitochondrion)
   Genes: A0A109UXV1_9SACH

67. IPS phospholipase C (r_0644), EC 3.1.4.-
   H2O + inositol phosphomannosylinositol phosphoceramide D (C24) => ceramide-4 (C24) + mannose-(1D-myo-inositol 1-phosphate)2  (mitochondrion)
   Genes: A0A109UXV1_9SACH

68. IPS phospholipase C (r_0645), EC 3.1.4.-
   H2O + inositol phosphomannosylinositol phosphoceramide D (C26) => ceramide-4 (C26) + mannose-(1D-myo-inositol 1-phosphate)2  (mitochondrion)
   Genes: A0A109UXV1_9SACH

69. IPS phospholipase C (r_0646), EC 3.1.4.-
   H2O + inositol-P-ceramide A (C24) => 1D-myo-inositol 1-phosphate + ceramide-1 (C24)  (endoplasmic reticulum)
   Genes: A0A109UXV1_9SACH

70. IPS phospholipase C (r_0647), EC 3.1.4.-
   H2O + inositol-P-ceramide A (C26) => 1D-myo-inositol 1-phosphate + ceramide-1 (C26)  (endoplasmic reticulum)
   Genes: A0A109UXV1_9SACH

71. IPS phospholipase C (r_0648), EC 3.1.4.-
   H2O + inositol-P-ceramide B' (C24) => 1D-myo-inositol 1-phosphate + ceramide-2' (C24)  (endoplasmic reticulum)
   Genes: A0A109UXV1_9SACH

72. IPS phospholipase C (r_0649), EC 3.1.4.-
   H2O + inositol-P-ceramide B' (C26) => 1D-myo-inositol 1-phosphate + ceramide-2' (C26)  (endoplasmic reticulum)
   Genes: A0A109UXV1_9SACH

73. IPS phospholipase C (r_0650), EC 3.1.4.-
   H2O + inositol-P-ceramide B (C24) => 1D-myo-inositol 1-phosphate + ceramide-2 (C24)  (endoplasmic reticulum)
   Genes: A0A109UXV1_9SACH

74. IPS phospholipase C (r_0651), EC 3.1.4.-
   H2O + inositol-P-ceramide B (C26) => 1D-myo-inositol 1-phosphate + ceramide-2 (C26)  (endoplasmic reticulum)
   Genes: A0A109UXV1_9SACH

75. IPS phospholipase C (r_0652), EC 3.1.4.-
   H2O + inositol-P-ceramide C (C24) => 1D-myo-inositol 1-phosphate + ceramide-3 (C24)  (endoplasmic reticulum)
   Genes: A0A109UXV1_9SACH

76. IPS phospholipase C (r_0653), EC 3.1.4.-
   H2O + inositol-P-ceramide C (C26) => 1D-myo-inositol 1-phosphate + ceramide-3 (C26)  (endoplasmic reticulum)
   Genes: A0A109UXV1_9SACH

77. IPS phospholipase C (r_0654), EC 3.1.4.-
   H2O + inositol-P-ceramide D (C24) => 1D-myo-inositol 1-phosphate + ceramide-4 (C24)  (endoplasmic reticulum)
   Genes: A0A109UXV1_9SACH

78. IPS phospholipase C (r_0655), EC 3.1.4.-
   H2O + inositol-P-ceramide D (C26) => 1D-myo-inositol 1-phosphate + ceramide-4 (C26)  (endoplasmic reticulum)
   Genes: A0A109UXV1_9SACH

79. serine palmitotransferase (r_0993), EC 2.3.1.50
   L-serine + palmitoyl-CoA => 3-ketosphinganine + carbon dioxide + coenzyme A  (endoplasmic reticulum)
   Genes: (A0A0X8HVN2_9SACH and A0A0X8HVG4_9SACH and A0A109UZS8_9SACH) or (A0A0X8HVG4_9SACH and A0A109UZS8_9SACH)